Organism: Actinomadura macrotermitis. Proteins placed by automatic annotation (unreviewed entries).

Sub-pathway: GMP from XMP (L-Gln route)
Step 1 of 1: GMP synthase (glutamine-hydrolyzing) (EC 6.3.5.2). Genes: guaA (ACRB68_56370, A0A7K0C2C9)
  XMP + L-glutamine + ATP + H2O = GMP + L-glutamate + AMP + diphosphate + 2 H(+) [RHEA:11680]

Pathway: GMP biosynthesis (purine metabolism) in Actinomadura macrotermitis.
